ZNF431: predicted functional interactions
Reactome functional interaction network. Organism: Homo sapiens.

ZNF431 has a predicted functional interaction (classifier score) with ZKSCAN1 (0.88), ZNF100 (0.92), ZNF14 (0.89), ZNF174 (0.88), ZNF202 (0.88), ZNF205 (0.88), ZNF213 (0.88), ZNF221 (0.88), ZNF263 (0.88), ZNF274 (0.88), ZNF322 (0.88), ZNF394 (0.88), ZNF430 (0.97), ZNF433 (0.88), ZNF439 (0.88), ZNF440 (0.89), ZNF443 (0.89), ZNF512 (0.93), ZNF550 (0.89), ZNF554 (0.88), ZNF555 (0.89), ZNF558 (0.88), ZNF566 (0.88), ZNF57 (0.88), ZNF621 (0.88), ZNF627 (0.89), ZNF641 (0.88), ZNF646 (0.88), ZNF682 (0.88), ZNF684 (0.88), ZNF708 (0.91), ZNF75A (0.88), ZNF764 (0.88), ZNF778 (0.88), ZNF785 (0.89), ZNF791 (0.90), ZNF823 (0.88), ZNF85 (0.89), ZNF875 (0.89), ZSCAN25 (0.88), ZSCAN26 (0.89), ZSCAN32 (0.88).